Gpr107
Organism: Rattus norvegicus (translated from human by orthology)
Evidence: text mining, prediction, high-throughput screens or automatic expansion of pathway diagrams; not curated as such by hand
Identifier: D3ZWZ9
Protein name: Protein GPR107

Text-mined or predicted regulation:
- E2f4 regulates transcription of Gpr107 [HTRIdb, PAZAR, DoRothEA confidence D; PMID 17531812]
- Transcription factors without a cited paper, each regulates transcription of Gpr107: A0A8I5ZMQ8, Egr1, Esr1, Ets1, Foxa1, Gata2, Hnf4a, Mitf, Prdm14, Spi1, Tfap2c, Tp53, Zfp263 [PAZAR, DoRothEA confidence D]; Fos, Gata3 [HOCOMOCO, PAZAR, DoRothEA confidence C]; Runx1 [JASPAR, PAZAR, DoRothEA confidence C]; Stat5b [ReMap, DoRothEA confidence D]